Glycogen biosynthesis in Gasterosteus aculeatus aculeatus

Class: Glycan biosynthesis. Proteins placed by automatic annotation (unreviewed entries).

Member: glycogen(starch) synthase (EC 2.4.1.11). Genes: ENSGACG00000012936.2 (G3PHM0)
  [(1->4)-alpha-D-glucosyl](n) + UDP-alpha-D-glucose = [(1->4)-alpha-D-glucosyl](n+1) + UDP + H(+) [RHEA:18549]
Member: UTP--glucose-1-phosphate uridylyltransferase (EC 2.7.7.9). Genes: ENSGACG00000000991.2 (G3N7K2), ENSGACG00000019607.2 (G3Q7R4)
  alpha-D-glucose 1-phosphate + UTP + H(+) = UDP-alpha-D-glucose + diphosphate [RHEA:19889]
